Phytohormone action > signalling peptides > NCRP (non-cysteine-rich-peptide) category > IDL-peptide activity > IDA/IDL-peptide receptor (HAESA)
Oryza sativa Kitaake, MapMan bin assignment (PLAZA 5.0)

Identifier: 11.10.1.5.2
Parent bin: Phytohormone action > signalling peptides > NCRP (non-cysteine-rich-peptide) category > IDL-peptide activity

Genes assigned to this bin (3):
- OsKitaake09g055300
- OsKitaake01g098500
- OsKitaake08g136000
